Menaquinone biosynthesis in Photorhabdus asymbiotica subsp. asymbiotica ATCC 43949

Class: Quinol/quinone metabolism. Proteins placed by automatic annotation (unreviewed entries).

Sub-pathway: menaquinol from 1,4-dihydroxy-2-naphthoate
Step 1 of 2: 1,4-dihydroxy-2-naphthoate polyprenyltransferase (EC 2.5.1.74). Genes: menA (PAU_04252, B6VLU0)
  an all-trans-polyprenyl diphosphate + 1,4-dihydroxy-2-naphthoate + H(+) = a 2-demethylmenaquinol + CO2 + diphosphate [RHEA:26478]
Step 2 of 2: demethylmenaquinone methyltransferase (EC 2.1.1.163); 2-methoxy-6-polyprenyl-1,4-benzoquinol methylase (EC 2.1.1.201). Genes: ubiE (PAU_03884, C7BNB7)
  a 2-demethylmenaquinol + S-adenosyl-L-methionine = a menaquinol + S-adenosyl-L-homocysteine + H(+) [RHEA:42640]
  a 2-methoxy-6-(all-trans-polyprenyl)benzene-1,4-diol + S-adenosyl-L-methionine = a 5-methoxy-2-methyl-3-(all-trans-polyprenyl)benzene-1,4-diol + S-adenosyl-L-homocysteine + H(+) [RHEA:28286]

Not placed at a step:
Member: o-succinylbenzoate synthase (EC 4.2.1.113). Genes: menC (PAU_01541, B6VKS3)
  (1R,6R)-6-hydroxy-2-succinyl-cyclohexa-2,4-diene-1-carboxylate = 2-succinylbenzoate + H2O [RHEA:10196]
Member: 2-succinyl-5-enolpyruvyl-6-hydroxy-3-cyclohexene-1-carboxylic-acid synthase (EC 2.2.1.9). Genes: menD (PAU_01538, B6VKS0)
  isochorismate + 2-oxoglutarate + H(+) = 5-enolpyruvoyl-6-hydroxy-2-succinyl-cyclohex-3-ene-1-carboxylate + CO2 [RHEA:25593]
Member: 2-succinyl-6-hydroxy-2,4-cyclohexadiene-1-carboxylate synthase (EC 4.2.99.20). Genes: menH (PAU_01539, B6VKS1)
  5-enolpyruvoyl-6-hydroxy-2-succinyl-cyclohex-3-ene-1-carboxylate = (1R,6R)-6-hydroxy-2-succinyl-cyclohexa-2,4-diene-1-carboxylate + pyruvate [RHEA:25597]
Member: 1,4-dihydroxy-2-naphthoyl-CoA hydrolase (EC 3.1.2.28). Genes: menI (PAU_01905, C7BHQ0)
  1,4-dihydroxy-2-naphthoyl-CoA + H2O = 1,4-dihydroxy-2-naphthoate + CoA + H(+) [RHEA:26309]
Member: 1,4-dihydroxy-2-naphthoyl-CoA synthase (EC 4.1.3.36). Genes: menB (PAU_01540, B6VKS2)
  2-succinylbenzoyl-CoA + H(+) = 1,4-dihydroxy-2-naphthoyl-CoA + H2O [RHEA:26562]
